L-histidine biosynthesis in Hymenobacter nivis

Class: Amino-acid biosynthesis. Proteins placed by automatic annotation (unreviewed entries).

Sub-pathway: L-histidine from 5-phospho-alpha-D-ribose 1-diphosphate
Step 1 of 9: ATP phosphoribosyltransferase (EC 2.4.2.17). Genes: hisG (DDQ68_04170, A0A2Z3GGL9), hisG (EAH73_12190, A0A502GVD4)
  1-(5-phospho-beta-D-ribosyl)-ATP + diphosphate = 5-phospho-alpha-D-ribose 1-diphosphate + ATP [RHEA:18473]
Step 3 of 9: phosphoribosyl-AMP cyclohydrolase (EC 3.5.4.19); phosphoribosyl-ATP diphosphatase (EC 3.6.1.31). Genes: hisI (DDQ68_04205, A0A2Z3GRM3), hisI (EAH73_12140, A0A502GYR2)
  1-(5-phospho-beta-D-ribosyl)-5'-AMP + H2O = 1-(5-phospho-beta-D-ribosyl)-5-[(5-phospho-beta-D-ribosylamino)methylideneamino]imidazole-4-carboxamide [RHEA:20049]
  1-(5-phospho-beta-D-ribosyl)-ATP + H2O = 1-(5-phospho-beta-D-ribosyl)-5'-AMP + diphosphate + H(+) [RHEA:22828]
Step 4 of 9: 1-(5-phosphoribosyl)-5-[(5-phosphoribosylamino)methylideneamino]imidazole-4-carboxamide isomerase (EC 5.3.1.16). Genes: hisA (DDQ68_04190, A0A2Z3GIN0), hisA (EAH73_12155, A0A502GYJ5)
  1-(5-phospho-beta-D-ribosyl)-5-[(5-phospho-beta-D-ribosylamino)methylideneamino]imidazole-4-carboxamide = 5-[(5-phospho-1-deoxy-D-ribulos-1-ylimino)methylamino]-1-(5-phospho-beta-D-ribosyl)imidazole-4-carboxamide [RHEA:15469]
Step 5 of 9: imidazole glycerol-phosphate synthase (EC 4.3.2.10). Genes: hisF (DDQ68_04200, A0A2Z3GEW1), hisF (EAH73_12145, A0A502GW54)
  5-[(5-phospho-1-deoxy-D-ribulos-1-ylimino)methylamino]-1-(5-phospho-beta-D-ribosyl)imidazole-4-carboxamide + L-glutamine = D-erythro-1-(imidazol-4-yl)glycerol 3-phosphate + 5-amino-1-(5-phospho-beta-D-ribosyl)imidazole-4-carboxamide + L-glutamate + H(+) [RHEA:24793]
Step 5 of 9: imidazole glycerol-phosphate synthase (EC 4.3.2.10); glutaminase (EC 3.5.1.2). Genes: hisH (DDQ68_04185, A0A2Z3GTN8), hisH (EAH73_12160, A0A502GUR5)
  5-[(5-phospho-1-deoxy-D-ribulos-1-ylimino)methylamino]-1-(5-phospho-beta-D-ribosyl)imidazole-4-carboxamide + L-glutamine = D-erythro-1-(imidazol-4-yl)glycerol 3-phosphate + 5-amino-1-(5-phospho-beta-D-ribosyl)imidazole-4-carboxamide + L-glutamate + H(+) [RHEA:24793]
  L-glutamine + H2O = L-glutamate + NH4(+) [RHEA:15889]
Step 6 of 9: imidazoleglycerol-phosphate dehydratase (EC 4.2.1.19); histidinol-phosphatase (EC 3.1.3.15). Genes: hisB (DDQ68_04180, A0A2Z3GEF1), hisB (EAH73_12165, A0A502GXM8)
  D-erythro-1-(imidazol-4-yl)glycerol 3-phosphate = 3-(imidazol-4-yl)-2-oxopropyl phosphate + H2O [RHEA:11040]
  L-histidinol phosphate + H2O = L-histidinol + phosphate [RHEA:14465]
Step 7 of 9: histidinol-phosphate transaminase (EC 2.6.1.9). Genes: hisC (EAH73_12180, A0A502GY43)
  L-histidinol phosphate + 2-oxoglutarate = 3-(imidazol-4-yl)-2-oxopropyl phosphate + L-glutamate [RHEA:23744]
Step 9 of 9: histidinol dehydrogenase (EC 1.1.1.23). Genes: hisD (EAH73_12185, A0A502GVX1)
  L-histidinol + 2 NAD(+) + H2O = L-histidine + 2 NADH + 3 H(+) [RHEA:20641]
